# BGIOSGA018676 targets

Organism: Oryza sativa Indica Group
Source: PlantRegMap
Method: promoter scan with the factor's binding motif, no further support

Genes with the motif in their promoter (1238):
BGIOSGA007944, BGIOSGA004829, BGIOSGA002670, BGIOSGA011158, BGIOSGA029323, BGIOSGA016396, BGIOSGA031566, BGIOSGA006677, BGIOSGA021408, BGIOSGA027830, BGIOSGA011244, BGIOSGA016730, BGIOSGA038747, BGIOSGA026210, BGIOSGA015045, BGIOSGA003740, BGIOSGA017596, BGIOSGA016794, BGIOSGA007235, BGIOSGA015769, BGIOSGA016978, BGIOSGA023959, BGIOSGA033395, BGIOSGA027585, BGIOSGA003153,
BGIOSGA001330, BGIOSGA032227, BGIOSGA009388, BGIOSGA027286, BGIOSGA030607, BGIOSGA033654, BGIOSGA011721, BGIOSGA012173, BGIOSGA001798, BGIOSGA035511, BGIOSGA020698, BGIOSGA014812, BGIOSGA037436, BGIOSGA006343, BGIOSGA006690, BGIOSGA033378, BGIOSGA006511, BGIOSGA007812, BGIOSGA018137, BGIOSGA040514, BGIOSGA026894, BGIOSGA008268, BGIOSGA036851, BGIOSGA001936, BGIOSGA012147,
BGIOSGA018841, BGIOSGA011654, BGIOSGA027821, BGIOSGA032301, BGIOSGA015209, BGIOSGA013940, BGIOSGA036072, BGIOSGA037626, BGIOSGA033207, BGIOSGA005400, BGIOSGA020718, BGIOSGA010817, BGIOSGA005428, BGIOSGA020895, BGIOSGA017529, BGIOSGA004360, BGIOSGA015004, BGIOSGA005001, BGIOSGA011288, BGIOSGA014360, BGIOSGA013218, BGIOSGA016828, BGIOSGA025474, BGIOSGA020917, BGIOSGA009149,
BGIOSGA002949, BGIOSGA023426, BGIOSGA004148, BGIOSGA022376, BGIOSGA026959, BGIOSGA027360, BGIOSGA023740, BGIOSGA016229, BGIOSGA015846, BGIOSGA034801, BGIOSGA005644, BGIOSGA011090, BGIOSGA023948, BGIOSGA002396, BGIOSGA005517, BGIOSGA026549, BGIOSGA003090, BGIOSGA022426, BGIOSGA028894, BGIOSGA004151, BGIOSGA014753, BGIOSGA006903, BGIOSGA000738, BGIOSGA033343, BGIOSGA033079,
BGIOSGA009521, BGIOSGA013587, BGIOSGA037359, BGIOSGA028074, BGIOSGA021793, BGIOSGA011470, BGIOSGA020443, BGIOSGA009810, BGIOSGA035839, BGIOSGA017856, BGIOSGA023048, BGIOSGA036018, BGIOSGA002484, BGIOSGA002562, BGIOSGA025874, BGIOSGA006157, BGIOSGA029064, BGIOSGA002179, BGIOSGA024700, BGIOSGA003255, BGIOSGA007491, BGIOSGA030268, BGIOSGA035322, BGIOSGA002728, BGIOSGA031812,
BGIOSGA006543, BGIOSGA025183, BGIOSGA033773, BGIOSGA018722, BGIOSGA032767, BGIOSGA011678, BGIOSGA024117, BGIOSGA030860, BGIOSGA035477, BGIOSGA026206, BGIOSGA000595, BGIOSGA018775, BGIOSGA025687, BGIOSGA008054, BGIOSGA017984, BGIOSGA030127, BGIOSGA025337, BGIOSGA033891, BGIOSGA034263, BGIOSGA028301, BGIOSGA002582, BGIOSGA037750, BGIOSGA027660, BGIOSGA022298, BGIOSGA016057,
BGIOSGA025621, BGIOSGA008898, BGIOSGA020705, BGIOSGA031907, BGIOSGA001621, BGIOSGA019828, BGIOSGA010493, BGIOSGA027417, BGIOSGA033653, BGIOSGA035888, BGIOSGA001150, BGIOSGA017480, BGIOSGA015612, BGIOSGA028188, BGIOSGA031771, BGIOSGA037023, BGIOSGA025251, BGIOSGA025978, BGIOSGA038168, BGIOSGA012201, BGIOSGA032216, BGIOSGA006138, BGIOSGA031083, BGIOSGA021857, BGIOSGA019459,
BGIOSGA013131, BGIOSGA015122, BGIOSGA016122, BGIOSGA030347, BGIOSGA021102, BGIOSGA037087, BGIOSGA001005, BGIOSGA009753, BGIOSGA031774, BGIOSGA033177, BGIOSGA014924, BGIOSGA011932, BGIOSGA026874, BGIOSGA023708, BGIOSGA034178, BGIOSGA023863, BGIOSGA024475, BGIOSGA015494, BGIOSGA009140, BGIOSGA023144, BGIOSGA008190, BGIOSGA016017, BGIOSGA000709, BGIOSGA036196, BGIOSGA023929,
BGIOSGA013733, BGIOSGA024783, BGIOSGA021516, BGIOSGA010600, BGIOSGA031513, BGIOSGA025645, BGIOSGA021601, BGIOSGA002807, BGIOSGA022237, BGIOSGA016093, BGIOSGA034579, BGIOSGA037270, BGIOSGA028356, BGIOSGA033443, BGIOSGA022177, BGIOSGA014536, BGIOSGA007835, BGIOSGA020451, BGIOSGA029475, BGIOSGA006336, BGIOSGA037469, BGIOSGA033977, BGIOSGA036321, BGIOSGA001796, BGIOSGA029739,
BGIOSGA032852, BGIOSGA018807, BGIOSGA027738, BGIOSGA029033, BGIOSGA017632, BGIOSGA030576, BGIOSGA031413, BGIOSGA024571, BGIOSGA009076, BGIOSGA001170, BGIOSGA018993, BGIOSGA028324, BGIOSGA000426, BGIOSGA024031, BGIOSGA032643, BGIOSGA004990, BGIOSGA037985, BGIOSGA023158, BGIOSGA006156, BGIOSGA002814, BGIOSGA000100, BGIOSGA028890, BGIOSGA003302, BGIOSGA009781, BGIOSGA035994,
BGIOSGA037716, BGIOSGA030785, BGIOSGA034487, BGIOSGA023572, BGIOSGA014124, BGIOSGA002509, BGIOSGA020720, BGIOSGA038887, BGIOSGA003523, BGIOSGA015081, BGIOSGA027168, BGIOSGA032919, BGIOSGA009289, BGIOSGA036529, BGIOSGA007367, BGIOSGA027333, BGIOSGA010162, BGIOSGA002647, BGIOSGA004375, BGIOSGA016940, BGIOSGA026962, BGIOSGA035354, BGIOSGA022679, BGIOSGA035384, BGIOSGA006416,
BGIOSGA033937, BGIOSGA024074, BGIOSGA021261, BGIOSGA007557, BGIOSGA022673, BGIOSGA034896, BGIOSGA021396, BGIOSGA016202, BGIOSGA023510, BGIOSGA037228, BGIOSGA034570, BGIOSGA034794, BGIOSGA026084, BGIOSGA019155, BGIOSGA007266, BGIOSGA011790, BGIOSGA001464, BGIOSGA023857, BGIOSGA009420, BGIOSGA035884, BGIOSGA029986, BGIOSGA008756, BGIOSGA018497, BGIOSGA030411, BGIOSGA034725,
BGIOSGA003395, BGIOSGA035275, BGIOSGA020592, BGIOSGA015084, BGIOSGA011155, BGIOSGA008835, BGIOSGA038152, BGIOSGA011696, BGIOSGA023523, BGIOSGA002576, BGIOSGA011671, BGIOSGA002203, BGIOSGA008379, BGIOSGA019354, BGIOSGA030805, BGIOSGA025538, BGIOSGA024008, BGIOSGA032972, BGIOSGA033985, BGIOSGA040540, BGIOSGA040672, BGIOSGA039356, BGIOSGA036578, BGIOSGA010326, BGIOSGA025719,
BGIOSGA003413, BGIOSGA005481, BGIOSGA004973, BGIOSGA006260, BGIOSGA037760, BGIOSGA033095, BGIOSGA036345, BGIOSGA006890, BGIOSGA032651, BGIOSGA026707, BGIOSGA008112, BGIOSGA036585, BGIOSGA025286, BGIOSGA009670, BGIOSGA008998, BGIOSGA005834, BGIOSGA034564, BGIOSGA018832, BGIOSGA025577, BGIOSGA008418, BGIOSGA028532, BGIOSGA002197, BGIOSGA008842, BGIOSGA027164, BGIOSGA001097,
BGIOSGA022333, BGIOSGA000306, BGIOSGA035607, BGIOSGA040474, BGIOSGA026249, BGIOSGA027317, BGIOSGA034377, BGIOSGA034242, BGIOSGA037632, BGIOSGA030780, BGIOSGA033167, BGIOSGA010674, BGIOSGA006401, BGIOSGA021887, BGIOSGA029428, BGIOSGA028620, BGIOSGA035639, BGIOSGA008609, BGIOSGA006180, BGIOSGA001724, BGIOSGA034398, BGIOSGA036515, BGIOSGA038540, BGIOSGA011937, BGIOSGA028070,
BGIOSGA025192, BGIOSGA002725, BGIOSGA029551, BGIOSGA013324, BGIOSGA012687, BGIOSGA007548, BGIOSGA037473, BGIOSGA018582, BGIOSGA037964, BGIOSGA006528, BGIOSGA003763, BGIOSGA007041, BGIOSGA007415, BGIOSGA037041, BGIOSGA025770, BGIOSGA037746, BGIOSGA037680, BGIOSGA021800, BGIOSGA021741, BGIOSGA026792, BGIOSGA037536, BGIOSGA036422, BGIOSGA009262, BGIOSGA032439, BGIOSGA007684,
BGIOSGA036179, BGIOSGA037511, BGIOSGA002014, BGIOSGA037151, BGIOSGA025665, BGIOSGA036652, BGIOSGA005825, BGIOSGA007096, BGIOSGA003640, BGIOSGA000063, BGIOSGA024719, BGIOSGA007129, BGIOSGA006612, BGIOSGA030551, BGIOSGA015344, BGIOSGA036006, BGIOSGA010570, BGIOSGA024887, BGIOSGA031781, BGIOSGA022197, BGIOSGA001978, BGIOSGA001259, BGIOSGA031920, BGIOSGA007032, BGIOSGA014700,
BGIOSGA027536, BGIOSGA019730, BGIOSGA012757, BGIOSGA005155, BGIOSGA032199, BGIOSGA033392, BGIOSGA039611, BGIOSGA007834, BGIOSGA010595, BGIOSGA007133, BGIOSGA037441, BGIOSGA003086, BGIOSGA010146, BGIOSGA026729, BGIOSGA010980, BGIOSGA011093, BGIOSGA004645, BGIOSGA015757, BGIOSGA036896, BGIOSGA019047, BGIOSGA023058, BGIOSGA010027, BGIOSGA011270, BGIOSGA027695, BGIOSGA015224,
BGIOSGA003612, BGIOSGA015560, BGIOSGA012018, BGIOSGA006491, BGIOSGA010500, BGIOSGA017682, BGIOSGA028655, BGIOSGA032466, BGIOSGA024267, BGIOSGA013965, BGIOSGA016559, BGIOSGA025005, BGIOSGA022808, BGIOSGA030499, BGIOSGA030393, BGIOSGA022253, BGIOSGA018462, BGIOSGA031998, BGIOSGA008872, BGIOSGA022728, BGIOSGA020846, BGIOSGA018333, BGIOSGA033850, BGIOSGA009015, BGIOSGA006476,
BGIOSGA012612, BGIOSGA037066, BGIOSGA037628, BGIOSGA033950, BGIOSGA012219, BGIOSGA018900, BGIOSGA009591, BGIOSGA031934, BGIOSGA036110, BGIOSGA027227, BGIOSGA027547, BGIOSGA003078, BGIOSGA019616, BGIOSGA037681, BGIOSGA006610, BGIOSGA002851, BGIOSGA005024, BGIOSGA027724, BGIOSGA033999, BGIOSGA018929, BGIOSGA025966, BGIOSGA015891, BGIOSGA003602, BGIOSGA026559, BGIOSGA036985,
BGIOSGA024387, BGIOSGA020452, BGIOSGA020459, BGIOSGA032506, BGIOSGA034760, BGIOSGA018075, BGIOSGA015989, BGIOSGA033674, BGIOSGA016932, BGIOSGA026105, BGIOSGA005281, BGIOSGA037692, BGIOSGA011297, BGIOSGA010918, BGIOSGA014525, BGIOSGA002480, BGIOSGA005221, BGIOSGA000618, BGIOSGA029048, BGIOSGA004851, BGIOSGA029607, BGIOSGA004058, BGIOSGA037122, BGIOSGA033346, BGIOSGA027946,
BGIOSGA015804, BGIOSGA035060, BGIOSGA029348, BGIOSGA022181, BGIOSGA036115, BGIOSGA034885, BGIOSGA008939, BGIOSGA029179, BGIOSGA016153, BGIOSGA017738, BGIOSGA021172, BGIOSGA030625, BGIOSGA031933, BGIOSGA033755, BGIOSGA026395, BGIOSGA037660, BGIOSGA012841, BGIOSGA034996, BGIOSGA023393, BGIOSGA035642, BGIOSGA033381, BGIOSGA020231, BGIOSGA004409, BGIOSGA018261, BGIOSGA031909,
BGIOSGA033506, BGIOSGA032951, BGIOSGA032461, BGIOSGA034221, BGIOSGA020353, BGIOSGA013071, BGIOSGA019146, BGIOSGA020422, BGIOSGA010408, BGIOSGA033180, BGIOSGA026895, BGIOSGA022010, BGIOSGA035137, BGIOSGA008762, BGIOSGA008487, BGIOSGA029969, BGIOSGA010011, BGIOSGA038749, BGIOSGA030668, BGIOSGA030107, BGIOSGA014867, BGIOSGA024721, BGIOSGA025618, BGIOSGA006363, BGIOSGA004993,
BGIOSGA036598, BGIOSGA026010, BGIOSGA000460, BGIOSGA023391, BGIOSGA035584, BGIOSGA030800, BGIOSGA035673, BGIOSGA037875, BGIOSGA029291, BGIOSGA019911, BGIOSGA030649, BGIOSGA032477, BGIOSGA036724, BGIOSGA015236, BGIOSGA022071, BGIOSGA019777, BGIOSGA006108, BGIOSGA037967, BGIOSGA014628, BGIOSGA003751, BGIOSGA010982, BGIOSGA031921, BGIOSGA000191, BGIOSGA017758, BGIOSGA012541,
BGIOSGA028047, BGIOSGA018995, BGIOSGA021460, BGIOSGA036991, BGIOSGA004727, BGIOSGA034936, BGIOSGA038672, BGIOSGA016227, BGIOSGA021870, BGIOSGA030010, BGIOSGA035750, BGIOSGA018225, BGIOSGA017490, BGIOSGA018168, BGIOSGA010491, BGIOSGA034935, BGIOSGA024771, BGIOSGA009948, BGIOSGA027726, BGIOSGA016200, BGIOSGA009226, BGIOSGA007596, BGIOSGA032614, BGIOSGA032391, BGIOSGA035432,
BGIOSGA034858, BGIOSGA006302, BGIOSGA009239, BGIOSGA010926, BGIOSGA027574, BGIOSGA005068, BGIOSGA023762, BGIOSGA028292, BGIOSGA036388, BGIOSGA015727, BGIOSGA029861, BGIOSGA027655, BGIOSGA018389, BGIOSGA025767, BGIOSGA004098, BGIOSGA008420, BGIOSGA038395, BGIOSGA033094, BGIOSGA037902, BGIOSGA013702, BGIOSGA030746, BGIOSGA011036, BGIOSGA033128, BGIOSGA015495, BGIOSGA017017,
BGIOSGA000485, BGIOSGA013479, BGIOSGA018986, BGIOSGA001249, BGIOSGA015653, BGIOSGA013544, BGIOSGA027532, BGIOSGA009706, BGIOSGA033967, BGIOSGA013278, BGIOSGA012395, BGIOSGA034733, BGIOSGA009520, BGIOSGA002902, BGIOSGA031489, BGIOSGA009014, BGIOSGA015582, BGIOSGA021699, BGIOSGA019346, BGIOSGA024885, BGIOSGA019860, BGIOSGA002246, BGIOSGA027624, BGIOSGA038251, BGIOSGA028011,
BGIOSGA020510, BGIOSGA016511, BGIOSGA003896, BGIOSGA008002, BGIOSGA001101, BGIOSGA018649, BGIOSGA003913, BGIOSGA026556, BGIOSGA029422, BGIOSGA011211, BGIOSGA027693, BGIOSGA003109, BGIOSGA005862, BGIOSGA031451, BGIOSGA015709, BGIOSGA028724, BGIOSGA015019, BGIOSGA004628, BGIOSGA004180, BGIOSGA035957, BGIOSGA036621, BGIOSGA003253, BGIOSGA012248, BGIOSGA031165, BGIOSGA038253,
BGIOSGA005994, BGIOSGA022585, BGIOSGA007734, BGIOSGA018141, BGIOSGA010037, BGIOSGA018506, BGIOSGA008337, BGIOSGA019492, BGIOSGA012027, BGIOSGA019522, BGIOSGA001940, BGIOSGA003557, BGIOSGA021231, BGIOSGA023433, BGIOSGA004530, BGIOSGA030538, BGIOSGA008269, BGIOSGA000893, BGIOSGA036067, BGIOSGA012772, BGIOSGA013434, BGIOSGA023802, BGIOSGA012000, BGIOSGA012120, BGIOSGA001208,
BGIOSGA004624, BGIOSGA016653, BGIOSGA006520, BGIOSGA038214, BGIOSGA033257, BGIOSGA019996, BGIOSGA009057, BGIOSGA030112, BGIOSGA009138, BGIOSGA018185, BGIOSGA024044, BGIOSGA031968, BGIOSGA031182, BGIOSGA006234, BGIOSGA029999, BGIOSGA017666, BGIOSGA035763, BGIOSGA020868, BGIOSGA038592, BGIOSGA002198, BGIOSGA031979, BGIOSGA025208, BGIOSGA015431, BGIOSGA007749, BGIOSGA029044,
BGIOSGA014449, BGIOSGA035704, BGIOSGA035833, BGIOSGA020259, BGIOSGA031975, BGIOSGA034384, BGIOSGA021892, BGIOSGA020223, BGIOSGA011989, BGIOSGA031144, BGIOSGA026821, BGIOSGA002252, BGIOSGA027429, BGIOSGA032264, BGIOSGA009337, BGIOSGA022686, BGIOSGA034153, BGIOSGA022682, BGIOSGA016095, BGIOSGA026493, BGIOSGA018310, BGIOSGA003161, BGIOSGA014270, BGIOSGA029021, BGIOSGA026502,
BGIOSGA020530, BGIOSGA033326, BGIOSGA013170, BGIOSGA008690, BGIOSGA026998, BGIOSGA039215, BGIOSGA038612, BGIOSGA031519, BGIOSGA018569, BGIOSGA028591, BGIOSGA027985, BGIOSGA003848, BGIOSGA036400, BGIOSGA028164, BGIOSGA022931, BGIOSGA012703, BGIOSGA015510, BGIOSGA031853, BGIOSGA006164, BGIOSGA012618, BGIOSGA014284, BGIOSGA004190, BGIOSGA013794, BGIOSGA037866, BGIOSGA021752,
BGIOSGA003409, BGIOSGA034322, BGIOSGA022221, BGIOSGA038109, BGIOSGA027668, BGIOSGA029903, BGIOSGA000600, BGIOSGA013532, BGIOSGA000435, BGIOSGA022227, BGIOSGA034938, BGIOSGA030572, BGIOSGA000366, BGIOSGA001220, BGIOSGA037767, BGIOSGA023343, BGIOSGA032385, BGIOSGA034709, BGIOSGA030555, BGIOSGA021558, BGIOSGA022340, BGIOSGA033893, BGIOSGA028669, BGIOSGA035658, BGIOSGA019490,
BGIOSGA017972, BGIOSGA035351, BGIOSGA034931, BGIOSGA018705, BGIOSGA019032, BGIOSGA003926, BGIOSGA007971, BGIOSGA016183, BGIOSGA005627, BGIOSGA034526, BGIOSGA034802, BGIOSGA009601, BGIOSGA025204, BGIOSGA024009, BGIOSGA000900, BGIOSGA025860, BGIOSGA016678, BGIOSGA025851, BGIOSGA014989, BGIOSGA018174, BGIOSGA039695, BGIOSGA037421, BGIOSGA006392, BGIOSGA027470, BGIOSGA018584,
BGIOSGA036535, BGIOSGA036486, BGIOSGA006492, BGIOSGA039121, BGIOSGA028095, BGIOSGA021425, BGIOSGA018162, BGIOSGA014511, BGIOSGA007387, BGIOSGA033476, BGIOSGA002700, BGIOSGA035386, BGIOSGA032245, BGIOSGA031578, BGIOSGA000084, BGIOSGA040460, BGIOSGA005777, BGIOSGA028453, BGIOSGA010623, BGIOSGA017450, BGIOSGA013361, BGIOSGA018758, BGIOSGA019697, BGIOSGA023671, BGIOSGA002844,
BGIOSGA018594, BGIOSGA007407, BGIOSGA009231, BGIOSGA021845, BGIOSGA008159, BGIOSGA032397, BGIOSGA037028, BGIOSGA006939, BGIOSGA020639, BGIOSGA016699, BGIOSGA006104, BGIOSGA029719, BGIOSGA037990, BGIOSGA018744, BGIOSGA036005, BGIOSGA027665, BGIOSGA006365, BGIOSGA004780, BGIOSGA032011, BGIOSGA008726, BGIOSGA036677, BGIOSGA018151, BGIOSGA003798, BGIOSGA035214, BGIOSGA020831,
BGIOSGA004813, BGIOSGA010556, BGIOSGA017481, BGIOSGA018783, BGIOSGA002812, BGIOSGA033114, BGIOSGA008798, BGIOSGA033423, BGIOSGA000217, BGIOSGA010716, BGIOSGA014799, BGIOSGA009612, BGIOSGA012650, BGIOSGA015265, BGIOSGA029029, BGIOSGA001532, BGIOSGA035638, BGIOSGA007512, BGIOSGA006248, BGIOSGA012892, BGIOSGA004653, BGIOSGA015651, BGIOSGA033859, BGIOSGA018146, BGIOSGA031819,
BGIOSGA034882, BGIOSGA021976, BGIOSGA020225, BGIOSGA035617, BGIOSGA039463, BGIOSGA016385, BGIOSGA007079, BGIOSGA012693, BGIOSGA036476, BGIOSGA020643, BGIOSGA033166, BGIOSGA004938, BGIOSGA012694, BGIOSGA006796, BGIOSGA023220, BGIOSGA017913, BGIOSGA007964, BGIOSGA023552, BGIOSGA006128, BGIOSGA007163, BGIOSGA027297, BGIOSGA035004, BGIOSGA007917, BGIOSGA014769, BGIOSGA000201,
BGIOSGA018076, BGIOSGA033725, BGIOSGA033458, BGIOSGA008571, BGIOSGA038375, BGIOSGA017132, BGIOSGA034561, BGIOSGA015776, BGIOSGA027087, BGIOSGA030237, BGIOSGA028697, BGIOSGA038803, BGIOSGA022726, BGIOSGA039693, BGIOSGA028340, BGIOSGA006139, BGIOSGA039260, BGIOSGA033111, BGIOSGA025854, BGIOSGA024019, BGIOSGA036133, BGIOSGA019240, BGIOSGA029964, BGIOSGA031965, BGIOSGA031091,
BGIOSGA016034, BGIOSGA026969, BGIOSGA030124, BGIOSGA024811, BGIOSGA014343, BGIOSGA037013, BGIOSGA030125, BGIOSGA019811, BGIOSGA004248, BGIOSGA037599, BGIOSGA002646, BGIOSGA037063, BGIOSGA031445, BGIOSGA029347, BGIOSGA000265, BGIOSGA020637, BGIOSGA031590, BGIOSGA022326, BGIOSGA020623, BGIOSGA010663, BGIOSGA025727, BGIOSGA009079, BGIOSGA037475, BGIOSGA021685, BGIOSGA036489,
BGIOSGA019573, BGIOSGA005681, BGIOSGA005088, BGIOSGA000174, BGIOSGA029759, BGIOSGA008999, BGIOSGA006169, BGIOSGA013060, BGIOSGA002122, BGIOSGA010467, BGIOSGA003279, BGIOSGA000161, BGIOSGA040621, BGIOSGA016494, BGIOSGA029614, BGIOSGA033754, BGIOSGA031283, BGIOSGA006606, BGIOSGA028815, BGIOSGA023331, BGIOSGA007011, BGIOSGA024343, BGIOSGA022634, BGIOSGA027323, BGIOSGA014793,
BGIOSGA014740, BGIOSGA037956, BGIOSGA017288, BGIOSGA033774, BGIOSGA006175, BGIOSGA034244, BGIOSGA013558, BGIOSGA015075, BGIOSGA002694, BGIOSGA029998, BGIOSGA005102, BGIOSGA030391, BGIOSGA030369, BGIOSGA005235, BGIOSGA027638, BGIOSGA032040, BGIOSGA004184, BGIOSGA027493, BGIOSGA031317, BGIOSGA019389, BGIOSGA006125, BGIOSGA002465, BGIOSGA023389, BGIOSGA021686, BGIOSGA019041,
BGIOSGA002970, BGIOSGA008625, BGIOSGA028895, BGIOSGA025630, BGIOSGA021442, BGIOSGA000341, BGIOSGA020006, BGIOSGA016504, BGIOSGA033382, BGIOSGA036930, BGIOSGA022180, BGIOSGA006236, BGIOSGA009441, BGIOSGA016101, BGIOSGA036722, BGIOSGA005069, BGIOSGA035273, BGIOSGA033715, BGIOSGA001200, BGIOSGA026416, BGIOSGA010279, BGIOSGA005512, BGIOSGA028905, BGIOSGA011459, BGIOSGA026648,
BGIOSGA031335, BGIOSGA014810, BGIOSGA001290, BGIOSGA031674, BGIOSGA038113, BGIOSGA002834, BGIOSGA023335, BGIOSGA000268, BGIOSGA016626, BGIOSGA019036, BGIOSGA020918, BGIOSGA015124, BGIOSGA036129, BGIOSGA012065, BGIOSGA029339, BGIOSGA031739, BGIOSGA013154, BGIOSGA020630, BGIOSGA003123, BGIOSGA032296, BGIOSGA018183, BGIOSGA036735, BGIOSGA006713, BGIOSGA035413, BGIOSGA003236,
BGIOSGA033875, BGIOSGA001994, BGIOSGA020791, BGIOSGA010050, BGIOSGA030123, BGIOSGA014171, BGIOSGA025974, BGIOSGA026216, BGIOSGA010078, BGIOSGA018163, BGIOSGA031959, BGIOSGA012075, BGIOSGA030062, BGIOSGA032877, BGIOSGA010358, BGIOSGA000215, BGIOSGA031815, BGIOSGA027516, BGIOSGA030502, BGIOSGA033669, BGIOSGA021452, BGIOSGA013240, BGIOSGA034954, BGIOSGA036184, BGIOSGA019017,
BGIOSGA035718, BGIOSGA028135, BGIOSGA004345, BGIOSGA036886, BGIOSGA016300, BGIOSGA027033, BGIOSGA007736, BGIOSGA000802, BGIOSGA015985, BGIOSGA005472, BGIOSGA001364, BGIOSGA014928, BGIOSGA023830, BGIOSGA013720, BGIOSGA001782, BGIOSGA031397, BGIOSGA030648, BGIOSGA019589, BGIOSGA014390, BGIOSGA027154, BGIOSGA027752, BGIOSGA001282, BGIOSGA005057, BGIOSGA020916, BGIOSGA022836,
BGIOSGA002649, BGIOSGA021859, BGIOSGA002091, BGIOSGA032697, BGIOSGA027109, BGIOSGA001705, BGIOSGA030227, BGIOSGA037146, BGIOSGA039876, BGIOSGA011112, BGIOSGA039485, BGIOSGA003898, BGIOSGA021500, BGIOSGA024937, BGIOSGA006658, BGIOSGA031478, BGIOSGA009607, BGIOSGA017298, BGIOSGA032857, BGIOSGA013693, BGIOSGA021255, BGIOSGA028764, BGIOSGA037542, BGIOSGA016733, BGIOSGA035629,
BGIOSGA013623, BGIOSGA026748, BGIOSGA033258, BGIOSGA030033, BGIOSGA019698, BGIOSGA005426, BGIOSGA037155, BGIOSGA024674, BGIOSGA015329, BGIOSGA019319, BGIOSGA036541, BGIOSGA035274, BGIOSGA003408, BGIOSGA012042, BGIOSGA000231, BGIOSGA006103, BGIOSGA000198, BGIOSGA019995, BGIOSGA010475, BGIOSGA001164, BGIOSGA003506, BGIOSGA035751, BGIOSGA019980, BGIOSGA024890, BGIOSGA035111,
BGIOSGA029514, BGIOSGA008732, BGIOSGA007365, BGIOSGA018045, BGIOSGA022879, BGIOSGA036084, BGIOSGA025284, BGIOSGA015076, BGIOSGA020829, BGIOSGA005195, BGIOSGA021794, BGIOSGA023178, BGIOSGA022865, BGIOSGA027463, BGIOSGA019266, BGIOSGA030945, BGIOSGA024481, BGIOSGA005143, BGIOSGA025514, BGIOSGA033836, BGIOSGA031306, BGIOSGA025936, BGIOSGA035085, BGIOSGA007653, BGIOSGA007687,
BGIOSGA014662, BGIOSGA035007, BGIOSGA001178, BGIOSGA024617, BGIOSGA012914, BGIOSGA032345, BGIOSGA027656, BGIOSGA025240, BGIOSGA037358, BGIOSGA027548, BGIOSGA012660, BGIOSGA022384, BGIOSGA033421
